L-tyrosine biosynthesis in Alteromonas marina

Class: Amino-acid biosynthesis. Proteins placed by automatic annotation (unreviewed entries).

Other members. Genes: tyrA (RJ41_02895, A0A0B3ZE07)
